S-adenosylmethioninamine biosynthesis in Aminivibrio pyruvatiphilus

Class: Amine and polyamine biosynthesis. Proteins placed by automatic annotation (unreviewed entries).

Sub-pathway: S-adenosylmethioninamine from S-adenosyl-L-methionine
Step 1 of 1: adenosylmethionine decarboxylase (EC 4.1.1.50). Genes: speH (C8D99_1103, A0A4R8M525)
  S-adenosyl-L-methionine + H(+) = S-adenosyl 3-(methylsulfanyl)propylamine + CO2 [RHEA:15981]
